Organism: Olea europaea var. sylvestris
Source: Oeuropaea_sylvestrisCyc enzyme list, placed on PMN pathways by enzyme name (computationally predicted pathway/genome database)

Reaction steps:
1. S-adenosyl-L-methionine + trans-resveratrol => 3-methoxy-4',5-dihydroxy-trans-stilbene + S-adenosyl-L-homocysteine + H+
   enzyme: resveratrol O-methyltransferase, encoded by Oeu031244.1, Oeu031245.1, Oeu033098.1, Oeu019604.1, Oeu064845.1, Oeu050067.1, Oeu019773.1, Oeu019774.1
2. S-adenosyl-L-methionine + 3-methoxy-4',5-dihydroxy-trans-stilbene => pterostilbene + S-adenosyl-L-homocysteine + H+
   enzyme: 3-methoxy-4',5-dihydroxy-trans-stilbene methyltransferase, encoded by Oeu031244.1, Oeu031245.1, Oeu033098.1, Oeu019604.1, Oeu064845.1, Oeu050067.1, Oeu019773.1, Oeu019774.1

Genes (8): Oeu031244.1, Oeu031245.1, Oeu033098.1, Oeu019604.1, Oeu064845.1, Oeu050067.1, Oeu019773.1, Oeu019774.1

The pathway described above is: pterostilbene biosynthesis

Identifier: PWY-6665
Pathway class: Stilbene Biosynthesis
Linked pathways: trans-resveratrol -> resveratrol biosynthesis
Expected taxonomic range: Viridiplantae
Expected taxonomic range: Viridiplantae
References: PMID 18799660, 21116625, 21056131, 20807001

Summary (from the reference record of this pathway):
The compound pterostilbene is a stilbene produced by a number of plants as a defense response compound. Its localization varies in different plant species, it is commonly found in leaves and fruits such as Vitis vinifera and blueberries, in the heartwood of sandalwood trees, and in barks of Guibourtia tessmanii [PMID 12150803]. pterostilbene has been subjected to a number of pharmacological studies because of their known medicinal properties in folk medicine. Its chemical structure is very similar to resveratrol, but because of its double methylated nature it carries higher bioavailability [PMID 21116625], and thus has a higher transport rate into cells. Based on animal studies, pterostilbene has been shown to be effective as an antineoplastic [PMID 21056131] antiinflammatory as well as anti-oxidant agent and all these properties are reviewed in this monograph [PMID 20807001]. In this pathway, the methyltransferase enzymes responsible for the formation of pterostilbene from the precursor resveratrol via resveratrol monomethyl ether has been cloned [PMID 18799660].
